One subsystem of AGORA2 Neisseria macacae ATCC 33926, a genome-scale metabolic model of Neisseria macacae ATCC 33926, version 2.01: 11 reactions and 5 genes.
Reactions are grouped by the subsystem they have in other AGORA2 strains.

1. Cobinamide adenyltransferase, EC 2.5.1.17
   ATP + Cobinamide + H+ <-> Adenosyl cobinamide + triphosphate(5-)  (cytoplasm)
   Genes: g.28897.CDS.864

2. Adenosyl cobinamide kinase, EC 2.7.1.156
   Adenosyl cobinamide + ATP -> Adenosyl cobinamide phosphate + ADP + H+  (cytoplasm)

3. Adenosyl cobinamide phosphate guanyltransferase, EC 2.7.1.156
   Adenosyl cobinamide phosphate + GTP + H+ -> Adenosine-GDP-cobinamide + Diphosphate  (cytoplasm)

4. Adenosylcobalamin 5-phosphate synthase, EC 3.1.3.73
   Adenosine-GDP-cobinamide + N1-(alpha-D-ribosyl)-5,6-dimethylbenzimidazole -> Adenosylcobalamin + GMP + H+  (cytoplasm)

5. Oxygen Independent coproporphyrinogen-III oxidase, EC 1.3.99.22
   2 S-Adenosyl-L-methionine + Coproporphyrinogen III -> 2 CO2 + 2 5-Deoxyadenosine + 2 L-methionine + Protoporphyrinogen IX  (cytoplasm)
   Genes: g.28897.CDS.495

6. cob(I)yrinic acid a,c-diamide adenosyltransferase, EC 2.5.1.17
   ATP + Cob(I)yrinate a,c diamide + H+ -> Adenosyl cobyrinate diamide + triphosphate(5-)  (cytoplasm)
   Genes: 997348.4.511_29.peg

7. alpha-ribazole 5-phosphate phosphatase, EC 3.1.3.-
   N1-(5-Phospho-alpha-D-ribosyl)-5,6-dimethylbenzimidazole + H2O -> phosphate + N1-(alpha-D-ribosyl)-5,6-dimethylbenzimidazole  (cytoplasm)

8. S adenosyl L methionine uroporphyrinogen III C methyltransferase
   S-Adenosyl-L-methionine + Uroporphyrinogen III <-> S-Adenosyl-L-homocysteine + H+ + Precorrin 1  (cytoplasm)
   Genes: g.28897.CDS.126

9. S adenosyl L methionine precorrin 1 C methyltransferase
   S-Adenosyl-L-methionine + Precorrin 1 <-> S-Adenosyl-L-homocysteine + dihydrosirohydrochlorin  (cytoplasm)
   Genes: g.28897.CDS.126

10. sirohydrochlorin dehydrogenase (NAD), EC 1.3.1.76, 2.1.1.107
   dihydrosirohydrochlorin + NAD+ -> H+ + NADH + sirohydrochlorin  (cytoplasm)
   Genes: 997348.4.932_1_2.peg or 997348.4.932_1_2.peg

11. sirohydrochlorin ferrochelatase, EC 2.1.1.107, 1.3.1.76, 4.99.1.4
   Fe2+ + sirohydrochlorin -> 3 H+ + Siroheme  (cytoplasm)
   Genes: g.28897.CDS.126

Subsystem: Vitamin B12 metabolism